Nucleotides in Litoreibacter albidus DSM 26922
Subsystem of EMBL GEMs Litoreibacter albidus DSM 26922, a genome-scale metabolic model of Litoreibacter albidus DSM 26922. It holds 4 reactions and 3 genes.
The model file names no subsystems; reactions are grouped by the subsystem or pathway that their identifiers have in BiGG, VMH, KEGG or MetaCyc, so a group may be only a fragment of its pathway.

1. Adenylate kinase (d form) (ADKd)
   DAMP + DATP <-> 2 DADP  (cytosol)
   Genes: WP_089943498.1

2. Adenylate kinase (CPK1)
   CMP + CTP <-> 2 CDP  (cytosol)
   Genes: WP_089947399.1

3. Adenylate kinase (CYTK2_1)
   CTP + DCMP <-> CDP + DCDP  (cytosol)
   Genes: WP_089947399.1

4. Sulfate adenylyltransferase (SADT), EC 2.7.7.4
   ATP + H+ + Sulfate -> Adenosine 5'-phosphosulfate + Diphosphate  (cytosol)
   Genes: WP_089947251.1

Genes: WP_089943498.1, WP_089947399.1, WP_089947251.1